# Solute transport > primary active transport > P-type ATPase superfamily > P2 family > P2B-type calcium cation-transporting ATPase (ACA)

Organism: Schrenkiella parvula
Source: MapMan bin assignment (PLAZA 5.0)

Genes assigned to this bin (11):
Sp1g24020, Sp3g19160, Sp3g20600, Sp4g01980, Sp4g23840, Sp5g00170, Sp5g05270, Sp6g18840, Sp7g27710, Sp7g35290, SpUn0119_0020

Identifier: 24.1.2.2.2
Parent bin: Solute transport > primary active transport > P-type ATPase superfamily > P2 family
